One subsystem of phaeogem Pleurocladia lacustris, a genome-scale metabolic model of Pleurocladia lacustris: 6 reactions and 13 genes.

reaction | equation | compartment | EC | gene rule | PMID
13-prostaglandin reductase | 15-dehydro-prostaglandin E2 + NAD(P)H + H+ → 13,14-dihydro-15-dehydro-prostaglandin E2 + NAD(P)+ | cytosol | - | P_lacustris_contig109_741_1 | -
prostaglandin-endoperoxide synthase | a reduced two electron carrier + arachidonate + 2 dioxygen → prostaglandin H2 + H2O + an oxidized electron carrier | cytosol | - | (P_lacustris_contig2589_7764_1) or (P_lacustris_contig2589_7765_1) | -
(5Z,13E)-(15S)-9alpha,11alpha-Epidioxy-15-hydroxyprosta-5,13- | prostaglandin H2 → prostaglandin D2 | cytosol | - | (P_lacustris_contig494_11250_1 and P_lacustris_contig256_7705_1) or (P_lacustris_contig2386_7161_1) or (P_lacustris_contig132_2294_1) or (P_lacustris_contig494_11250_1) or (P_lacustris_contig256_7705_1) or (P_lacustris_contig132_2294_1 and P_lacustris_contig1516_3461_1) or (P_lacustris_contig2386_7161_1 and P_lacustris_contig494_11250_1 and P_lacustris_contig256_7705_1) | -
(5Z,13E)-(15S)-9alpha,11alpha-Epidioxy-15-hydroxyprosta-5,13- | prostaglandin H2 → prostaglandin E2 | cytosol | - | (P_lacustris_contig1758_4669_1) or (P_lacustris_contig1325_2313_1) | -
(5Z,13E)-(15S)-9alpha,11alpha,15-trihydroxyprosta-5,13- | NADPH + prostaglandin E2 + H+ → prostaglandin F2α + NADP+ | cytosol | - | (P_lacustris_contig647_13044_1) or (P_lacustris_contig1231_1715_1) | -
prostamide F synthase | a reduced thioredoxin + prostaglandin H2 → an oxidized thioredoxin + prostaglandin F2α | cytosol | - | P_lacustris_contig348_9238_1 | -

Subsystem: C20 prostanoid biosynthesis